Organism: Tsuneonella dongtanensis. Proteins placed by automatic annotation (unreviewed entries).

Sub-pathway: menaquinol from 1,4-dihydroxy-2-naphthoate
Step 2 of 2: demethylmenaquinone methyltransferase (EC 2.1.1.163); 2-methoxy-6-polyprenyl-1,4-benzoquinol methylase (EC 2.1.1.201). Genes: ubiE_2 (A6F68_02951, A0A1B2AH28)
  a 2-demethylmenaquinol + S-adenosyl-L-methionine = a menaquinol + S-adenosyl-L-homocysteine + H(+) [RHEA:42640]
  a 2-methoxy-6-(all-trans-polyprenyl)benzene-1,4-diol + S-adenosyl-L-methionine = a 5-methoxy-2-methyl-3-(all-trans-polyprenyl)benzene-1,4-diol + S-adenosyl-L-homocysteine + H(+) [RHEA:28286]

Pathway: menaquinone biosynthesis (quinol/quinone metabolism) in Tsuneonella dongtanensis.
